Humibacillus xanthopallidus SLM-627

Carbohydrate-active enzymes of this genome, by CAZy family (locus or protein name [GenBank protein]).
Taxonomy ID: 412689
Lineage: cellular organisms; Bacteria; Bacillati; Actinomycetota; Actinomycetes; Micrococcales; Intrasporangiaceae; Humibacillus
Glycoside Hydrolases (GH) in 52 proteins; GlycosylTransferases (GT) in 62 proteins; Carbohydrate Esterases (CE) in 7 proteins; Carbohydrate-Binding Modules (CBM) in 15 proteins

GH1 (2): LG278_19625 [XKF80717.1]; LG278_00635 [XKF81055.1]
GH2 (1): LG278_13065 (UidA) [XKF79489.1]
GH3 (8): LG278_19395 [XKF80671.1]; LG278_19485 [XKF80689.1]; LG278_20310 [XKF80848.1]; LG278_00565 (NagZ) [XKF81042.1]; LG278_06420 [XKF82136.1]; LG278_01360 [XKF81189.1]; LG278_16840 [XKF82982.1]; LG278_18350 [XKF80477.1]
GH4 (1): LG278_01425 [XKF81202.1]
GH13 (9): LG278_10930 [XKF79111.1]; LG278_01250 [XKF83026.1]; LG278_08435 [XKF82895.1]; LG278_14800 [XKF82960.1]; LG278_08385 (TreY) [XKF82503.1]; LG278_07950 [XKF82425.1]; LG278_19900 [XKF80772.1]; LG278_17755 [XKF80367.1]; LG278_14805 (TreS) [XKF79819.1]
GH13+GH13 (1): LG278_16190 (PulA) [XKF80077.1]
GH15 (2): LG278_11380 [XKF79188.1]; LG278_10210 [XKF82838.1]
GH31 (2): LG278_00410 [XKF81012.1]; LG278_00005 [XKF80936.1]
GH35 (1): LG278_01355 [XKF81188.1]
GH36 (1): LG278_19295 [XKF80651.1]
GH38 (1): LG278_10125 [XKF82822.1]
GH42 (1): LG278_19315 [XKF80655.1]
GH43 (2): LG278_20275 [XKF80841.1]; LG278_20280 [XKF80842.1]
GH51 (1): LG278_20300 [XKF80846.1]
GH55 (1): LG278_03580 [XKF81610.1]
GH65 (1): LG278_15650 [XKF82969.1]
GH76 (1): LG278_00215 [XKF80977.1]
GH94 (1): LG278_01365 [XKF81190.1]
GH120 (1): LG278_01005 [XKF81122.1]
GH171 (1): LG278_18355 [XKF80478.1]
GH176 (1): LG278_19075 [XKF80611.1]
GH184 (1): LG278_15865 [XKF80017.1]
GHnc (4): LG278_17580 [XKF80334.1]; LG278_20765 (fragment) [XKF80931.1]; LG278_10410 [XKF79012.1]; LG278_01435 [XKF81204.1]
GHnc+CBM50 (1): LG278_17725 [XKF80361.1]
GT1 (4): LG278_19420 [XKF80676.1]; LG278_17360 [XKF80292.1]; LG278_07735 [XKF82386.1]; LG278_20550 [XKF80891.1]
GT2 (17): LG278_07590 [XKF82358.1]; LG278_07630 [XKF82366.1]; LG278_08675 [XKF82550.1]; LG278_07695 [XKF82379.1]; LG278_10880 [XKF79101.1]; LG278_07015 [XKF82251.1]; LG278_06920 [XKF82233.1]; LG278_08290 [XKF82486.1]; LG278_07575 [XKF82355.1]; LG278_07635 [XKF82367.1]; LG278_07025 [XKF82253.1]; LG278_06895 [XKF82228.1]; LG278_06910 [XKF82231.1]; LG278_04340 [XKF81747.1]; LG278_13770 [XKF79622.1]; LG278_07040 [XKF82256.1]; LG278_02505 [XKF81404.1]
GT4 (20): LG278_10505 (GlgA) [XKF79031.1]; LG278_04325 [XKF81744.1]; LG278_07010 [XKF82250.1]; LG278_07085 [XKF82265.1]; LG278_19690 [XKF80730.1]; LG278_07020 [XKF82252.1]; LG278_07585 [XKF82357.1]; LG278_07045 [XKF82257.1]; LG278_19710 [XKF80734.1]; LG278_08275 [XKF82483.1]; LG278_07090 [XKF82266.1]; LG278_20555 [XKF80892.1]; LG278_11210 [XKF79160.1]; LG278_07050 [XKF82258.1]; LG278_17875 (MshA) [XKF80390.1]; LG278_19725 (fragment) [XKF80737.1]; LG278_06945 [XKF82238.1]; LG278_06595 [XKF82169.1]; LG278_07130 [XKF82274.1]; LG278_07095 [XKF82267.1]
GT4+GT2 (1): LG278_07075 [XKF82263.1]
GT11 (1): LG278_07150 [XKF82277.1]
GT20 (1): LG278_17740 [XKF80364.1]
GT28 (1): LG278_09230 (MurG) [XKF82657.1]
GT35 (1): LG278_14795 (GlgP) [XKF79818.1]
GT39 (1): LG278_05850 [XKF82033.1]
GT51 (2): LG278_00685 [XKF81065.1]; LG278_04015 [XKF81685.1]
GT75 (1): LG278_06935 [XKF82236.1]
GT119 (3): LG278_13640 (RodA) [XKF79596.1]; LG278_01075 [XKF81136.1]; LG278_09225 (FtsW) [XKF82656.1]
GTnc (8): LG278_15360 [XKF79926.1]; LG278_08270 (fragment) [XKF82482.1]; LG278_08285 (fragment) [XKF82485.1]; LG278_07500 (fragment) [XKF82342.1]; LG278_07700 [XKF82380.1]; LG278_07030 [XKF82254.1]; LG278_07615 [XKF82363.1]; LG278_16675 [XKF80167.1]
CE1 (1): LG278_19745 [XKF80741.1]
CE4 (3): LG278_06670 [XKF82184.1]; LG278_08955 [XKF82604.1]; LG278_12640 [XKF79412.1]
CE9 (1): LG278_17105 [XKF80244.1]
CE14 (2): LG278_15895 (MshB) [XKF80023.1]; LG278_06325 (McA) [XKF82118.1]
CBM6 (1): LG278_20210 [XKF83005.1]
CBM6+CBM91 (1): LG278_20165 [XKF80821.1]
CBM32 (1): LG278_03120 [XKF81522.1]
CBM48+GH13 (5): LG278_18370 [XKF80481.1]; LG278_14790 (GlgX) [XKF79817.1]; LG278_08390 (TreZ) [XKF82894.1]; LG278_14815 (GlgB) [XKF79821.1]; LG278_08380 (GlgX) [XKF82502.1]
CBM50 (1): LG278_15255 [XKF79905.1]
CBM50+CBM50 (1): LG278_02840 [XKF81469.1]
CBM50+CBM50+CBM50 (1): LG278_17645 [XKF80346.1]
CBM50+CBM50+GH23 (1): LG278_12060 [XKF79302.1]
CBM92+CBM92 (1): LG278_18290 [XKF80465.1]